CDP-diacylglycerol biosynthesis in Franzmannia pantelleriensis

Class: Phospholipid metabolism. Proteins placed by automatic annotation (unreviewed entries).

Sub-pathway: CDP-diacylglycerol from sn-glycerol 3-phosphate
Step 1 of 3: glycerol-3-phosphate 1-O-acyltransferase (EC 2.3.1.15). Genes: SAMN05192555_108114 (A0A1G9PIU9)
  sn-glycerol 3-phosphate + an acyl-CoA = a 1-acyl-sn-glycero-3-phosphate + CoA [RHEA:15325]
Step 3 of 3: phosphatidate cytidylyltransferase (EC 2.7.7.41). Genes: SAMN05192555_109120 (A0A1G9QFZ3)
  a 1,2-diacyl-sn-glycero-3-phosphate + CTP + H(+) = a CDP-1,2-diacyl-sn-glycerol + diphosphate [RHEA:16229]
